Complex: Predicted complex GDF11-MSTN-PRTG
Organism: Homo sapiens
Complex Portal accession: CPX-12736

Components:
- MSTN (Growth/differentiation factor 8, UniProt O14793)
- GDF11 (Growth/differentiation factor 11, UniProt O95390)
- PRTG (Protogenin, UniProt Q2VWP7)

hu.MAP: huMAP3_01100.1
Evidence: machine learning method evidence used in automatic assertion (ECO:0008004)